Oxidative phosphorylation - Leptopilina heterotoma
KEGG pathway lht00190
Organism: Leptopilina heterotoma (Eukaryotes > Animals > Insects > Hymenoptera)
Genes are placed on KEGG's reference pathway by orthology. The organism may not use every step.
Only part of this genome's gene assignments is listed here.
Class: Metabolism > Energy metabolism

## Reactions
- Succinate + Quinone => Fumarate + Hydroquinone. Quinone + Succinate <=> Hydroquinone + Fumarate (R02164, EC 1.3.5.1). Catalysed by succinate dehydrogenase (ubiquinone) flavoprotein subunit: SdhA (122506794), 122506795; succinate dehydrogenase (ubiquinone) iron-sulfur subunit: SdhB (122504880), 122512571; succinate dehydrogenase (ubiquinone) cytochrome b560 subunit: 122511680.
- Ubiquinone + NADH + H+ => Ubiquinol + NAD+. Ubiquinone + NADH + H+ + 4 H+ <=> Ubiquinol + NAD+ + 4 H+ (R11945, EC 7.1.1.2). Catalysed by NADH dehydrogenase (ubiquinone) Fe-S protein 1: ND-75 (122508099); NADH dehydrogenase (ubiquinone) Fe-S protein 2: ND-49 (122507146); NADH dehydrogenase (ubiquinone) Fe-S protein 3: ND-30 (122505984); NADH dehydrogenase (ubiquinone) Fe-S protein 7: 122510520; NADH dehydrogenase (ubiquinone) Fe-S protein 8: ND-23 (122502647); NADH dehydrogenase (ubiquinone) flavoprotein 1: ND-51 (122498788); NADH dehydrogenase (ubiquinone) flavoprotein 2: ND-24 (122505685).
- Ubiquinone + Succinate <=> Ubiquinol + Fumarate (R13223, EC 1.3.5.1). Catalysed by succinate dehydrogenase (ubiquinone) flavoprotein subunit: SdhA, 122506795; succinate dehydrogenase (ubiquinone) iron-sulfur subunit: SdhB, 122512571.

## Other genes on the map
- RFeSP (122500029): cytochrome b-c1 complex subunit Rieske, mitochondrial [K00411; EC 7.1.1.8]
- 122505434: ubiquinol-cytochrome c reductase cytochrome b subunit [K00412]
- Cyt-c1 (122510352): ubiquinol-cytochrome c reductase cytochrome c1 subunit [K00413]
- UQCR-C2 (122499585): ubiquinol-cytochrome c reductase core subunit 2 [K00415]
- UQCR-11 (122498442): ubiquinol-cytochrome c reductase subunit 6 [K00416]
- 122507678: ubiquinol-cytochrome c reductase subunit 7 [K00417]
- UQCR-Q (122500460): ubiquinol-cytochrome c reductase subunit 8 [K00418]
- ox (122501350): ubiquinol-cytochrome c reductase subunit 9 [K00419]
- ATPsynB (122508468): F-type H+-transporting ATPase subunit b [K02127]
- ATPsynC (122511893): F-type H+-transporting ATPase subunit c [K02128]
- ATPsynE (122499108): F-type H+-transporting ATPase subunit e [K02129]
- ATPsynF (122512082): F-type H+-transporting ATPase subunit f [K02130]
- ATPsynCF6 (122505424): F-type H+-transporting ATPase subunit 6 [K02131]
- blw (122507227): F-type H+-transporting ATPase subunit alpha [K02132]
- ATPsynbeta (122504911): ATP synthase subunit beta, mitochondrial [K02133; EC 7.1.2.2]
- ATPsyndelta (122502197): F-type H+-transporting ATPase subunit delta [K02134]
- 122508762: F-type H+-transporting ATPase subunit epsilon [K02135]
- ATPsynO (122512976): F-type H+-transporting ATPase subunit O [K02137]
- ATPsynG (122512311): F-type H+-transporting ATPase subunit g [K02140]
- VhaSFD (122507029): V-type H+-transporting ATPase subunit H [K02144]
- 122500670: V-type proton ATPase catalytic subunit A [K02145; EC 7.1.2.2]
- 122509855: V-type proton ATPase catalytic subunit A-like [K02145; EC 7.1.2.2]
- VhaAC39-1 (122499667): V-type H+-transporting ATPase subunit d [K02146]
- Vha55 (122502848): V-type proton ATPase subunit B [K02147]
- Vha44 (122509830): V-type H+-transporting ATPase subunit C [K02148]
- Vha36-1 (122498275): V-type H+-transporting ATPase subunit D [K02149]
- Vha26 (122512782): V-type H+-transporting ATPase subunit E [K02150]
- Vha14-1 (122505033): V-type H+-transporting ATPase subunit F [K02151]
- Vha13 (122504258): V-type H+-transporting ATPase subunit G [K02152]
- 122500166: V-type H+-transporting ATPase subunit e [K02153]
- Vha100-1 (122500243): V-type proton ATPase 116 kDa subunit a1 [K02154]
- Vha100-2 (122503184): V-type proton ATPase 116 kDa subunit a1-like isoform X1 [K02154]
- Vha16 (122501105): V-type H+-transporting ATPase 16kDa proteolipid subunit [K02155]
- Cox10 (122509256): protoheme IX farnesyltransferase, mitochondrial [K02257; EC 2.5.1.141]
- Cox11 (122500668): cytochrome c oxidase assembly protein subunit 11 [K02258]
- 122508181: cytochrome c oxidase assembly protein COX15 homolog isoform X1 [K02259; EC 1.17.99.9]
- Cox17 (122508846): cytochrome c oxidase assembly protein subunit 17 [K02260]
- 122510120: cytochrome c oxidase subunit 2 [K02261]
- 122512299: cytochrome c oxidase subunit 4 [K02263]
- COX5A (122508612): cytochrome c oxidase subunit 5a [K02264]
- 122511294: cytochrome c oxidase subunit 5b [K02265]
- 122502207: cytochrome c oxidase subunit 6a [K02266]
- 122509435: cytochrome c oxidase subunit 6b [K02267]
- COX7C (122501763): cytochrome c oxidase subunit 7c [K02272]
- 122512988: V-type H+-transporting ATPase 21kDa proteolipid subunit [K03661]
- ND-18 (122507544): NADH dehydrogenase (ubiquinone) Fe-S protein 4 [K03937]
- ND-15 (122499204): NADH dehydrogenase (ubiquinone) Fe-S protein 5 [K03938]
- ND-13A (122499610): NADH dehydrogenase (ubiquinone) Fe-S protein 6 [K03939]
- ND-B8 (122510751): NADH dehydrogenase (ubiquinone) 1 alpha subcomplex subunit 2 [K03946]
- 122504224: cytochrome c oxidase subunit NDUFA4-like [K03948]
- ND-13B (122504473): NADH dehydrogenase (ubiquinone) 1 alpha subcomplex subunit 5 [K03949]
- ND-B14 (122506475): NADH dehydrogenase (ubiquinone) 1 alpha subcomplex subunit 6 [K03950]
- 122512369: NADH dehydrogenase (ubiquinone) 1 alpha subcomplex subunit 7 [K03951]
- ND-19 (122506625): NADH dehydrogenase (ubiquinone) 1 alpha subcomplex subunit 8 [K03952]
- ND-39 (122498409): NADH dehydrogenase (ubiquinone) 1 alpha subcomplex subunit 9 [K03953]
- ND-ACP (122506737): NADH dehydrogenase (ubiquinone) 1 alpha/beta subcomplex 1, acyl-carrier protein [K03955]
- ND-MNLL (122497880): NADH dehydrogenase (ubiquinone) 1 beta subcomplex subunit 1 [K03957]
- Ndufb2 (122498065): NADH dehydrogenase (ubiquinone) 1 beta subcomplex subunit 2 [K03958]
- ND-B12 (122508229): NADH dehydrogenase (ubiquinone) 1 beta subcomplex subunit 3 [K03959]
- ND-B15 (122499046): NADH dehydrogenase (ubiquinone) 1 beta subcomplex subunit 4 [K03960]
- ND-SGDH (122512125): NADH dehydrogenase (ubiquinone) 1 beta subcomplex subunit 5 [K03961]
- ND-B17 (122499724): NADH dehydrogenase (ubiquinone) 1 beta subcomplex subunit 6 [K03962]
- ND-B18 (122509167): NADH dehydrogenase (ubiquinone) 1 beta subcomplex subunit 7 [K03963]
- ND-B22 (122508578): NADH dehydrogenase (ubiquinone) 1 beta subcomplex subunit 9 [K03965]
- ND-PDSW (122512932): NADH dehydrogenase (ubiquinone) 1 beta subcomplex subunit 10 [K03966]
- CytC (122502028): cytochrome c [K08738]
- NP15.6 (122504205): NADH dehydrogenase (ubiquinone) 1 beta subcomplex subunit 11 [K11351]
- ND-B17.2 (122512367): NADH dehydrogenase (ubiquinone) 1 alpha subcomplex subunit 12 [K11352]
- ND-B16.6 (122500532): NADH dehydrogenase (ubiquinone) 1 alpha subcomplex subunit 13 [K11353]
- Nurf-38 (122508843): inorganic pyrophosphatase [K11726; EC 3.6.1.1]

## Modules complete in this genome
- NADH dehydrogenase (ubiquinone) Fe-S protein/flavoprotein complex, mitochondria (M00143)
- Cytochrome bc1 complex respiratory unit (M00151)
